Carbohydrate metabolism > starch metabolism > degradation > hydrolysis and phosphorolysis > plastidial alpha-glucan phosphorylase
Hordeum vulgare, MapMan bin assignment (PLAZA 5.0)

Identifier: 3.2.3.3.4
Parent bin: Carbohydrate metabolism > starch metabolism > degradation > hydrolysis and phosphorolysis

Genes assigned to this bin (1):
- Horvu_MOREX_5H01G573600
